Organism: Quercus lobata
Source: MapMan bin assignment (PLAZA 5.0)

Genes assigned to this bin (1):
- MCM3 (Minichromosome maintenance (MCM2/3/5) family protein)

MapMan bin: Cell cycle organisation > DNA replication > preinitiation > MCM replicative DNA helicase complex > component MCM3
Identifier: 13.2.1.2.2
Parent bin: Cell cycle organisation > DNA replication > preinitiation > MCM replicative DNA helicase complex
